AGORA2 Neisseria macacae ATCC 33926: Propanoate metabolism
Organism: Neisseria macacae ATCC 33926
12 reactions and 16 genes.
Reactions are grouped by the subsystem they have in other AGORA2 strains.

1. 2-Hydroxybutyrate:NAD+ Oxidoreductase (2HBO), EC 1.1.1.27
   2-Hydroxybutyrate + NAD+ ⇌ 2-Oxobutanoate + H+ + NADH  (cytoplasm)
   Genes: g.28897.CDS.1611 or g.28897.CDS.1652 or g.28897.CDS.2718
   Rhea 36374; KEGG R01000; MetaNetX MNXR94796

2. 2-Oxobutanoate formate lyase (OBTFL), EC 2.3.1.54
   2-Oxobutanoate + CoA → Formate + Propanoyl-CoA  (cytoplasm)
   Genes: g.28897.CDS.1209
   MetaNetX MNXR3938

3. 2-Methylcitrate Synthase (MCITS), EC 2.3.3.5
   H2O + Oxaloacetate + Propanoyl-CoA → 2-methylcitrate(3-) + CoA + H+  (cytoplasm)
   Genes: g.28897.CDS.2457
   Rhea 23783; KEGG R00931; MetaNetX MNXR101417

4. 2-methylcitrate dehydratase (MCITD), EC 4.2.1.79
   2-methylcitrate(3-) → (Z)-but-2-ene-1,2,3-tricarboxylate + H2O  (cytoplasm)
   Genes: g.28897.CDS.2165
   MetaNetX MNXR33677

5. Phosphate acetyltransferase (PTA2), EC 2.3.1.8
   phosphate + Propanoyl-CoA → CoA + Propanoyl phosphate  (cytoplasm)
   Genes: g.28897.CDS.1266
   MetaNetX MNXR4501

6. Propionate kinase (PPAKr), EC 2.7.2.1
   ADP + Propanoyl phosphate ⇌ ATP + Propionate  (cytoplasm)
   Genes: g.28897.CDS.761 or g.28897.CDS.2318
   MetaNetX MNXR4375

7. S 2 Methyl 3 oxopropanoyl CoA pyruvate carboxyltransferase (PYRCT)
   (S)-methylmalonyl-CoA(5-) + Pyruvate ⇌ Oxaloacetate + Propanoyl-CoA  (cytoplasm)
   Genes: g.28897.CDS.2516
   MetaNetX MNXR84576

8. Malonyl CoA pyruvate carboxytransferase (MALCOAPYRCT)
   Malonyl-CoA + Pyruvate ⇌ Acetyl-CoA + Oxaloacetate  (cytoplasm)
   Genes: g.28897.CDS.2516
   MetaNetX MNXR14578

9. Acetoacetyl Coenzyme A:Acetate Coa-Transferase (AACOAT), EC 6.2.1.16
   Acetoacetate + ATP + CoA → Acetoacetyl-CoA + AMP + Diphosphate  (cytoplasm)
   Genes: (g.28897.CDS.1507 or g.28897.CDS.181) and unknown gene
   Rhea 16120; KEGG R01357; MetaNetX MNXR95136

10. methylisocitrate lyase (MCITL2), EC 4.1.3.30
   (2S,3R)-3-hydroxybutane-1,2,3-tricarboxylate ⇌ Pyruvate + Succinate  (cytoplasm)
   Genes: g.28897.CDS.2542
   MetaNetX MNXR3442

11. (S)-Methylmalonyl-CoA hydrolase (MMCOAH)
   H2O + (S)-methylmalonyl-CoA(5-) ⇌ Methylmalonate + CoA + H+  (cytoplasm)
   Genes: g.28897.CDS.1365 or g.28897.CDS.1122
   MetaNetX MNXR84987

12. 3-Oxopropanoate:NADP+ oxidoreductase (decarboxylating, CoA-acetylating) (MMSAD5)
   CoA + 3-oxopropanoate + NADP+ ⇌ H+ + Malonyl-CoA + NADPH  (cytoplasm)
   Genes: g.28897.CDS.876
   MetaNetX MNXR8994

Genes: g.28897.CDS.1611, g.28897.CDS.1652, g.28897.CDS.2718, g.28897.CDS.1507, g.28897.CDS.181, g.28897.CDS.2516, g.28897.CDS.2165, g.28897.CDS.2542, g.28897.CDS.2457, g.28897.CDS.1365, g.28897.CDS.1122, g.28897.CDS.876, g.28897.CDS.1209, g.28897.CDS.761, g.28897.CDS.2318, g.28897.CDS.1266